Organism: Cardamine hirsuta
Source: MapMan bin assignment (PLAZA 5.0)

Genes assigned to this bin (1):
- CARHR012530

MapMan bin: Enzyme classification > EC_2 transferases > EC_2.2 transferase transferring aldehyde or ketonic group
Identifier: 50.2.2
Parent bin: Enzyme classification > EC_2 transferases
